Organism: Croceicoccus marinus E4A9, genome GCF_001661675.2 (Alphaproteobacteria); 2 of 4 orthologous groups of one pathway present.

- TamB, Autotransporter translocation and assembly protein TamB (COG2911): A9D14_RS06960 (WP_066844474.1, 1422 aa), A9D14_RS10515 (WP_066846129.1, 1402 aa)
- Hia, Type Vc autotransporter adhesin, Ata/Hia family (COG5295): A9D14_RS08750 (WP_083987802.1, 884 aa), A9D14_RS12880 (WP_066847147.1, 520 aa), A9D14_RS15580 (WP_066849967.1, 607 aa)
Not found in this genome: FhaC (COG2831), EstA (COG5571)

Pathway or system: Type V secretion system.
